Organism: Tripterygium wilfordii
Source: MapMan bin assignment (PLAZA 5.0)

Genes assigned to this bin (2):
- TWI23G0480
- TWI14G0575

MapMan bin: Chromatin organisation > post-translational histone modification > histone acetylation > NuA4 histone acetyltransferase complex > module shared with NuA4/SWR1 complexes > recruitment factor component SWC4
Identifier: 12.3.1.1.5.3
Parent bin: Chromatin organisation > post-translational histone modification > histone acetylation > NuA4 histone acetyltransferase complex > module shared with NuA4/SWR1 complexes
